L-histidine biosynthesis in Ruminococcus callidus ATCC 27760

Class: Amino-acid biosynthesis. Proteins placed by automatic annotation (unreviewed entries).

Sub-pathway: L-histidine from 5-phospho-alpha-D-ribose 1-diphosphate
Step 1 of 9: ATP phosphoribosyltransferase (EC 2.4.2.17). Genes: hisG (RUMCAL_00767, U2KXJ6)
  1-(5-phospho-beta-D-ribosyl)-ATP + diphosphate = 5-phospho-alpha-D-ribose 1-diphosphate + ATP [RHEA:18473]
Step 3 of 9: phosphoribosyl-AMP cyclohydrolase (EC 3.5.4.19); phosphoribosyl-ATP diphosphatase (EC 3.6.1.31). Genes: hisI (RUMCAL_00775, U2MC16)
  1-(5-phospho-beta-D-ribosyl)-5'-AMP + H2O = 1-(5-phospho-beta-D-ribosyl)-5-[(5-phospho-beta-D-ribosylamino)methylideneamino]imidazole-4-carboxamide [RHEA:20049]
  1-(5-phospho-beta-D-ribosyl)-ATP + H2O = 1-(5-phospho-beta-D-ribosyl)-5'-AMP + diphosphate + H(+) [RHEA:22828]
Step 4 of 9: 1-(5-phosphoribosyl)-5-[(5-phosphoribosylamino)methylideneamino]imidazole-4-carboxamide isomerase (EC 5.3.1.16). Genes: hisA (RUMCAL_00772, U2KXK1)
  1-(5-phospho-beta-D-ribosyl)-5-[(5-phospho-beta-D-ribosylamino)methylideneamino]imidazole-4-carboxamide = 5-[(5-phospho-1-deoxy-D-ribulos-1-ylimino)methylamino]-1-(5-phospho-beta-D-ribosyl)imidazole-4-carboxamide [RHEA:15469]
Step 5 of 9: imidazole glycerol-phosphate synthase (EC 4.3.2.10). Genes: hisF (RUMCAL_00773, U2KE90)
  5-[(5-phospho-1-deoxy-D-ribulos-1-ylimino)methylamino]-1-(5-phospho-beta-D-ribosyl)imidazole-4-carboxamide + L-glutamine = D-erythro-1-(imidazol-4-yl)glycerol 3-phosphate + 5-amino-1-(5-phospho-beta-D-ribosyl)imidazole-4-carboxamide + L-glutamate + H(+) [RHEA:24793]
Step 5 of 9: imidazole glycerol-phosphate synthase (EC 4.3.2.10); glutaminase (EC 3.5.1.2). Genes: hisH (RUMCAL_00771, U2M524)
  5-[(5-phospho-1-deoxy-D-ribulos-1-ylimino)methylamino]-1-(5-phospho-beta-D-ribosyl)imidazole-4-carboxamide + L-glutamine = D-erythro-1-(imidazol-4-yl)glycerol 3-phosphate + 5-amino-1-(5-phospho-beta-D-ribosyl)imidazole-4-carboxamide + L-glutamate + H(+) [RHEA:24793]
  L-glutamine + H2O = L-glutamate + NH4(+) [RHEA:15889]
Step 6 of 9: imidazoleglycerol-phosphate dehydratase (EC 4.2.1.19). Genes: hisB (RUMCAL_00770, U2MC11)
  D-erythro-1-(imidazol-4-yl)glycerol 3-phosphate = 3-(imidazol-4-yl)-2-oxopropyl phosphate + H2O [RHEA:11040]
Step 7 of 9: histidinol-phosphate transaminase (EC 2.6.1.9). Genes: hisC (RUMCAL_03259, U2LE21)
  L-histidinol phosphate + 2-oxoglutarate = 3-(imidazol-4-yl)-2-oxopropyl phosphate + L-glutamate [RHEA:23744]
Step 8 of 9: histidinol-phosphatase (EC 3.1.3.15). Genes: RUMCAL_02875 (U2KDC4), RUMCAL_01963 (U2KR10)
  L-histidinol phosphate + H2O = L-histidinol + phosphate [RHEA:14465]
Step 9 of 9: histidinol dehydrogenase (EC 1.1.1.23). Genes: hisD (RUMCAL_00768, U2KE85)
  L-histidinol + 2 NAD(+) + H2O = L-histidine + 2 NADH + 3 H(+) [RHEA:20641]

Not placed at a step:
Other members. Genes: hisZ (RUMCAL_00766, U2M518)
